Isopentenyl diphosphate biosynthesis via mevalonate pathway in Zosterops lateralis melanops

Class: Isoprenoid biosynthesis. Proteins placed by automatic annotation (unreviewed entries).

Sub-pathway: isopentenyl diphosphate from (R)-mevalonate
Step 1 of 3: mevalonate kinase (EC 2.7.1.36). Genes: ENSZLMG00000011652.1 (A0A8D2PSG6)
  (R)-mevalonate + ATP = (R)-5-phosphomevalonate + ADP + H(+) [RHEA:17065]
Step 2 of 3: phosphomevalonate kinase (EC 2.7.4.2). Genes: ENSZLMG00000004314.1 (A0A8D2NX10)
  (R)-5-phosphomevalonate + ATP = (R)-5-diphosphomevalonate + ADP [RHEA:16341]
